A KEGG organism pathway
Organism: Corynebacterium pelargi (Prokaryotes > Bacteria > Actinomycetota > Corynebacterium)
Derived from the reference map by orthology, which does not show that the pathway is active here.

## Reactions
  1D-myo-Inositol 3-phosphate => myo-Inositol. 1D-myo-Inositol 3-phosphate + H2O <=> myo-Inositol + Orthophosphate (R01187, EC 3.1.3.25). Catalysed by myo-inositol-1(or 4)-monophosphatase: impA (CPELA_04005), suhB2 (CPELA_09125).
  Inositol 1-phosphate => myo-Inositol. Inositol 1-phosphate + H2O <=> myo-Inositol + Orthophosphate (R01185, EC 3.1.3.25). Catalysed by myo-inositol-1(or 4)-monophosphatase: impA, suhB2.
  Glycerone phosphate => D-Glyceraldehyde 3-phosphate. D-Glyceraldehyde 3-phosphate <=> Glycerone phosphate (R01015, EC 5.3.1.1). Catalysed by triosephosphate isomerase (TIM): tpiA (CPELA_05270).
  1D-myo-Inositol 3-phosphate => 1-Phosphatidyl-1D-myo-inositol 3-phosphate. 1D-myo-Inositol 3-phosphate + CDP-diacylglycerol <=> 1-Phosphatidyl-1D-myo-inositol 3-phosphate + CMP (R13328, EC 2.7.8.-). Catalysed by phosphatidylinositol phosphate synthase: pgsA2 (CPELA_04920).
  myo-Inositol 4-phosphate => myo-Inositol. myo-Inositol 4-phosphate + H2O <=> myo-Inositol + Orthophosphate (R01186, EC 3.1.3.25). Catalysed by myo-inositol-1(or 4)-monophosphatase: impA, suhB2.
  D-Glucose 6-phosphate <=> 1D-myo-Inositol 3-phosphate (R07324, EC 5.5.1.4). Catalysed by myo-inositol-1-phosphate synthase: ino1 (CPELA_09710).

The pathway described above: Inositol phosphate metabolism - Corynebacterium pelargi
KEGG pathway cpeg00562
Class: Metabolism > Carbohydrate metabolism
